Organism: Oryza sativa Japonica Group

Ligands in cell-cell communication lists:
- EXPA30 (Putative expansin-A30): listed by PlantPhoneDB; from orthologs
- Os03g0762400: listed by PlantPhoneDB; from orthologs
- Os07g0115300: listed by PlantPhoneDB; from orthologs

Receptor: Q5SNL5